A KEGG organism pathway
Organism: Bacillus zhangzhouensis (Prokaryotes > Bacteria > Bacilli > Bacillus)
Derived from the reference map by orthology, which does not show that the pathway is active here.
Only part of this genome's gene assignments is listed here.

Reactions
  5-Oxoproline => L-Glutamate. ATP + 5-Oxoproline + 2 H2O <=> ADP + Orthophosphate + L-Glutamate (R00251, EC 3.5.2.9). Catalysed by 5-oxoprolinase (ATP-hydrolysing) subunit A: NF868_01970.
  Glutathione => Glutathione disulfide. Hydrogen peroxide + 2 Glutathione <=> Glutathione disulfide + 2 H2O (R00274, EC 1.11.1.9). Catalysed by glutathione peroxidase: NF868_08670.
  Glutathione => Cys-Gly + L-Glutamate. Glutathione + H2O <=> Cys-Gly + L-Glutamate (R00494, EC 3.4.19.13). Catalysed by gamma-glutamyltranspeptidase / glutathione hydrolase: ggt (NF868_05445).
  Cys-Gly => Glycine + L-Cysteine. Cys-Gly + H2O <=> L-Cysteine + Glycine (R00899, EC 3.4.11.1). Catalysed by leucyl aminopeptidase: NF868_13570.
  Glutathione + L-Amino acid => (5-L-Glutamyl)-L-amino acid + Cys-Gly. Glutathione + L-Amino acid <=> Cys-Gly + (5-L-Glutamyl)-L-amino acid (R01262, EC 2.3.2.2). Catalysed by gamma-glutamyltranspeptidase / glutathione hydrolase: ggt.
  R-S-Glutathione => R-S-Cysteinylglycine + L-Glutamate. R-S-Glutathione + H2O <=> R-S-Cysteinylglycine + L-Glutamate (R03916, EC 2.3.2.2). Catalysed by gamma-glutamyltranspeptidase / glutathione hydrolase: ggt.
  R-S-Cysteinylglycine => S-Substituted L-cysteine + Glycine. R-S-Cysteinylglycine + H2O <=> S-Substituted L-cysteine + Glycine (R04951, EC 3.4.11.1). Catalysed by leucyl aminopeptidase: NF868_13570.
  NADP+ => NADPH. Isocitrate + NADP+ <=> 2-Oxoglutarate + CO2 + NADPH + H+ (R00267, EC 1.1.1.42). Catalysed by isocitrate dehydrogenase: icd (NF868_11960).
  NADP+ => NADPH. 6-Phospho-D-gluconate + NADP+ <=> D-Ribulose 5-phosphate + CO2 + NADPH + H+ (R01528, EC 1.1.1.44). Catalysed by 6-phosphogluconate dehydrogenase: gndA (NF868_09640).
  NADP+ => NADPH. beta-D-Glucose 6-phosphate + NADP+ <=> D-Glucono-1,5-lactone 6-phosphate + NADPH + H+ (R02736, EC 1.1.1.363, 1.1.1.49). Catalysed by glucose-6-phosphate 1-dehydrogenase: zwf (NF868_09595).
  Putrescine => Spermidine. S-Adenosylmethioninamine + Putrescine <=> 5'-Methylthioadenosine + Spermidine (R01920, EC 2.5.1.16). Catalysed by spermidine synthase: speE (NF868_15710).
  Cadaverine => Aminopropylcadaverine. S-Adenosylmethioninamine + Cadaverine <=> 5'-Methylthioadenosine + Aminopropylcadaverine (R08359, EC 2.5.1.16). Catalysed by spermidine synthase: speE.

Name of this pathway: Glutathione metabolism - Bacillus zhangzhouensis
KEGG pathway bzh00480
Class: Metabolism > Metabolism of other amino acids
